Organism: Cerasicoccus arenae. Proteins placed by automatic annotation (unreviewed entries).

Sub-pathway: S-adenosyl-L-methionine from L-methionine
Step 1 of 1: methionine adenosyltransferase (EC 2.5.1.6). Genes: metK (GCM10007047_16010, A0A8J3GEQ3)
  L-methionine + ATP + H2O = S-adenosyl-L-methionine + phosphate + diphosphate [RHEA:21080]

Pathway: S-adenosyl-L-methionine biosynthesis (amino-acid biosynthesis) in Cerasicoccus arenae.
